A KEGG organism pathway
Organism: Candidatus Koribacter versatilis (Prokaryotes > Bacteria > Acidobacteriota > Korobacter)
Projected from a reference pathway through KEGG orthologs, so not all of it need apply to this organism.

Reactions:
- 5-Aminopentanoate <=> 5-Oxopentanoate. 5-Aminopentanoate + 2-Oxoglutarate <=> 5-Oxopentanoate + L-Glutamate (R02274, EC 2.6.1.48). Catalysed by 4-aminobutyrate aminotransferase / (S)-3-amino-2-methylpropionate transaminase / 5-aminovalerate transaminase: Acid345_1534, Acid345_1532.
- 5-Oxopentanoate <=> Glutarate. 5-Oxopentanoate + NAD+ + H2O <=> Glutarate + NADH + H+ (R02401, EC 1.2.1.20). Catalysed by succinate-semialdehyde dehydrogenase / glutarate-semialdehyde dehydrogenase: Acid345_0377.
- Glutaryl-CoA => Crotonoyl-CoA. Glutaryl-CoA + Electron-transferring flavoprotein <=> Crotonoyl-CoA + Reduced electron-transferring flavoprotein + CO2 (R02488, EC 1.3.8.6). Catalysed by glutaryl-CoA dehydrogenase: Acid345_0610.
- Acetoacetyl-CoA => Acetyl-CoA. 2 Acetyl-CoA <=> CoA + Acetoacetyl-CoA (R00238, EC 2.3.1.9). Catalysed by acetyl-CoA C-acetyltransferase: Acid345_3239.
- Enzyme N6-(dihydrolipoyl)lysine => Enzyme N6-(lipoyl)lysine. Enzyme N6-(dihydrolipoyl)lysine + NAD+ <=> Enzyme N6-(lipoyl)lysine + NADH + H+ (R07618, EC 1.8.1.4). Catalysed by dihydrolipoyl dehydrogenase: Acid345_2790, Acid345_4304.

Name of this pathway: Lysine degradation - Candidatus Koribacter versatilis
KEGG pathway aba00310
Class: Metabolism > Amino acid metabolism
